Carbohydrate metabolism > nucleotide sugar biosynthesis > UDP-D-xylose biosynthesis
Selaginella moellendorffii, MapMan bin assignment (PLAZA 5.0)

Identifier: 3.13.5
Parent bin: Carbohydrate metabolism > nucleotide sugar biosynthesis
Child terms with annotated genes: Carbohydrate metabolism > nucleotide sugar biosynthesis > UDP-D-xylose biosynthesis > UDP-D-glucuronic acid decarboxylase (3); Carbohydrate metabolism > nucleotide sugar biosynthesis > UDP-D-xylose biosynthesis > UDP-D-apiose / UPD-D-xylose synthetase (1)

Carbohydrate metabolism > nucleotide sugar biosynthesis > UDP-D-xylose biosynthesis > UDP-D-glucuronic acid decarboxylase (3):
- SMO119G0046
- SMO147G0420
- SMO358G0688

Carbohydrate metabolism > nucleotide sugar biosynthesis > UDP-D-xylose biosynthesis > UDP-D-apiose / UPD-D-xylose synthetase (1):
SMO200G0189
